Organism: Pachysolen tannophilus NRRL Y-2460. Proteins placed by automatic annotation (unreviewed entries).

Other members. Genes: PACTADRAFT_2257 (A0A1E4TW48)

Pathway: fatty acid beta-oxidation (lipid metabolism) in Pachysolen tannophilus NRRL Y-2460.
